Organism: Haematobacter genomosp. 1. Proteins placed by automatic annotation (unreviewed entries).

Sub-pathway: thiamine phosphate from 4-amino-2-methyl-5-diphosphomethylpyrimidine and 4-methyl-5-(2-phosphoethyl)-thiazole
Step 1 of 1: thiamine phosphate synthase (EC 2.5.1.3). Genes: thiE (CDV49_19810, A0A212A6C6)
  4-methyl-5-(2-phosphooxyethyl)-thiazole + 4-amino-2-methyl-5-(diphosphooxymethyl)pyrimidine + H(+) = thiamine phosphate + diphosphate [RHEA:22328]
  2-(2-carboxy-4-methylthiazol-5-yl)ethyl phosphate + 4-amino-2-methyl-5-(diphosphooxymethyl)pyrimidine + 2 H(+) = thiamine phosphate + CO2 + diphosphate [RHEA:47848]
  2-[(2R,5Z)-2-carboxy-4-methylthiazol-5(2H)-ylidene]ethyl phosphate + 4-amino-2-methyl-5-(diphosphooxymethyl)pyrimidine + 2 H(+) = thiamine phosphate + CO2 + diphosphate [RHEA:47844]

Not placed at a step:
Member: thiazole synthase (EC 2.8.1.10). Genes: thiG (CDV49_19805, A0A212A636)
  [ThiS sulfur-carrier protein]-C-terminal-Gly-aminoethanethioate + 2-iminoacetate + 1-deoxy-D-xylulose 5-phosphate = [ThiS sulfur-carrier protein]-C-terminal Gly-Gly + 2-[(2R,5Z)-2-carboxy-4-methylthiazol-5(2H)-ylidene]ethyl phosphate + 2 H2O + H(+) [RHEA:26297]
Other members. Genes: thiD (CDV49_19790, A0A212A5Z9)

Pathway: thiamine diphosphate biosynthesis (cofactor biosynthesis) in Haematobacter genomosp. 1.
